Camp
Organism: Mus musculus (translated from human by orthology)
Modification: phosphorylation
Evidence: text mining, prediction, high-throughput screens or automatic expansion of pathway diagrams; not curated as such by hand; the effect may be indirect
Protein name: Cathelicidin antimicrobial peptide

Proteins and sites reported downstream:
Ppp1r1b: Thr34 [REACH; PMID 11478427]
Rhoa: Ser188 [REACH; PMID 23195829]